Tetrahydrofolate biosynthesis in Cocleimonas flava

Class: Cofactor biosynthesis. Proteins placed by automatic annotation (unreviewed entries).

Sub-pathway: 2-amino-4-hydroxy-6-hydroxymethyl-7,8-dihydropteridine diphosphate from 7,8-dihydroneopterin triphosphate
Step 3 of 4: dihydroneopterin aldolase (EC 4.1.2.25); 7,8-dihydroneopterin epimerase (EC 5.1.99.8). Genes: EV695_3041 (A0A4R1ETU7)
  7,8-dihydroneopterin = 6-hydroxymethyl-7,8-dihydropterin + glycolaldehyde [RHEA:10540]
  7,8-dihydroneopterin = 7,8-dihydromonapterin [RHEA:45328]

Sub-pathway: 7,8-dihydrofolate from 2-amino-4-hydroxy-6-hydroxymethyl-7,8-dihydropteridine diphosphate and 4-aminobenzoate
Step 1 of 2: dihydropteroate synthase (EC 2.5.1.15). Genes: EV695_3053 (A0A4R1F0S7)
  (7,8-dihydropterin-6-yl)methyl diphosphate + 4-aminobenzoate = 7,8-dihydropteroate + diphosphate [RHEA:19949]
Step 2 of 2: tetrahydrofolate synthase (EC 6.3.2.17); dihydrofolate synthase (EC 6.3.2.12). Genes: EV695_3074 (A0A4R1F0V0)
  (6S)-5,6,7,8-tetrahydrofolyl-(gamma-L-Glu)(n) + L-glutamate + ATP = (6S)-5,6,7,8-tetrahydrofolyl-(gamma-L-Glu)(n+1) + ADP + phosphate + H(+) [RHEA:10580]
  7,8-dihydropteroate + L-glutamate + ATP = 7,8-dihydrofolate + ADP + phosphate + H(+) [RHEA:23584]
  10-formyltetrahydrofolyl-(gamma-L-Glu)(n) + L-glutamate + ATP = 10-formyltetrahydrofolyl-(gamma-L-Glu)(n+1) + ADP + phosphate + H(+) [RHEA:51904]
  (6R)-5,10-methylenetetrahydrofolyl-(gamma-L-Glu)(n) + L-glutamate + ATP = (6R)-5,10-methylenetetrahydrofolyl-(gamma-L-Glu)(n+1) + ADP + phosphate + H(+) [RHEA:51912]

Sub-pathway: 5,6,7,8-tetrahydrofolate from 7,8-dihydrofolate
Step 1 of 1: dihydrofolate reductase (EC 1.5.1.3). Genes: EV695_3339 (A0A4R1EU36)
  (6S)-5,6,7,8-tetrahydrofolate + NADP(+) = 7,8-dihydrofolate + NADPH + H(+) [RHEA:15009]

Not placed at a step:
Other members. Genes: EV695_1238 (A0A4R1F9C3), EV695_3040 (A0A4V2P8B1)
